Organism: Physcomitrium patens
Source: MapMan bin assignment (MapMan store resource 542)

Protein (3):
pp3c16_13590v3.1, pp3c5_8750v3.1, pp3c6_15160v3.1

Protein (6):
pp3c16_5160v3.1, pp3c6_28980v3.1, pp3c24_8560v3.1, pp3c21_1470v3.1, pp3c17_4940v3.1, pp3c19_930v3.1

MapMan bin: Cell division > DNA replication > organelle machinery > single-stranded DNA (ssDNA) maintenance
Identifier: 13.1.6.5
Parent bin: Cell division > DNA replication > organelle machinery
Child terms with annotated genes: Cell division > DNA replication > organelle machinery > single-stranded DNA (ssDNA) maintenance > ssDNA-binding protein (SSB) (3); Cell division > DNA replication > organelle machinery > single-stranded DNA (ssDNA) maintenance > ssDNA-binding protein (OSB) (6)
